Pathway: Mannose type O-glycan biosynthesis - Streptomyces leeuwenhoekii
KEGG pathway sle00515
Organism: Streptomyces leeuwenhoekii (Prokaryotes > Bacteria > Actinomycetota > Streptomyces)
Projected from a reference pathway through KEGG orthologs, so not all of it need apply to this organism.
Class: Metabolism > Glycan biosynthesis and metabolism

Reactions
Dolichyl phosphate D-mannose + [Protein]-L-serine => (Man)1 (Ser/Thr)1. Dolichyl phosphate D-mannose + [Protein]-L-serine <=> Dolichyl phosphate + G13027 (R07620, EC 2.4.1.109). Catalysed by dolichyl-phosphate-mannose-protein mannosyltransferase: sle_41320.
